Organism: Rubrivivax albus. Proteins placed by automatic annotation (unreviewed entries).

Member: dTDP-4-dehydrorhamnose 3,5-epimerase (EC 5.1.3.13). Genes: rfbC (ENE75_01935, A0A437JZW2)
  dTDP-4-dehydro-6-deoxy-alpha-D-glucose = dTDP-4-dehydro-beta-L-rhamnose [RHEA:16969]
Member: dTDP-4-dehydrorhamnose reductase (EC 1.1.1.133). Genes: ENE75_11930 (A0A437JVV1), ENE75_01955 (A0A437K072)
  dTDP-beta-L-rhamnose + NADP(+) = dTDP-4-dehydro-beta-L-rhamnose + NADPH + H(+) [RHEA:21796]

Pathway: dTDP-L-rhamnose biosynthesis (carbohydrate biosynthesis) in Rubrivivax albus.
